A KEGG organism pathway
Organism: Streptomyces phaeoluteigriseus (Prokaryotes > Bacteria > Actinomycetota > Streptomyces)
Derived from the reference map by orthology, which does not show that the pathway is active here.

Reactions
* UDP-glucose => UDP-glucuronate. UDP-glucose + H2O + 2 NAD+ <=> UDP-glucuronate + 2 NADH + 2 H+ (R00286, EC 1.1.1.22). Catalysed by UDPglucose 6-dehydrogenase: NFX46_36085.
* GDP-mannose <=> GDP-L-galactose (R00889, EC 5.1.3.18). Catalysed by GDP-D-mannose 3', 5'-epimerase: NFX46_21885.
* L-Galactose => L-Galactono-1,4-lactone. L-Galactose + NAD+ <=> L-Galactono-1,4-lactone + NADH + H+ (R07675, EC 1.1.1.122). Catalysed by D-threo-aldose 1-dehydrogenase: NFX46_13610.
* D-Glucuronolactone <=> D-Glucarate. D-Glucuronolactone + NAD+ + 2 H2O <=> D-Glucarate + NADH + H+ (R02957, EC 1.2.1.3). Catalysed by aldehyde dehydrogenase (NAD+): NFX46_23935, NFX46_29095, NFX46_32410, NFX46_02315, NFX46_04805.
* D-Glucarate <=> 5-Dehydro-4-deoxy-D-glucarate. D-Glucarate <=> 5-Dehydro-4-deoxy-D-glucarate + H2O (R02752, EC 4.2.1.40). Catalysed by glucarate dehydratase: NFX46_33570.
* 5-Dehydro-4-deoxy-D-glucarate <=> 2,5-Dioxopentanoate. 5-Dehydro-4-deoxy-D-glucarate <=> 2,5-Dioxopentanoate + H2O + CO2 (R02279, EC 4.2.1.41). Catalysed by 5-dehydro-4-deoxyglucarate dehydratase: NFX46_30140.
* 2,5-Dioxopentanoate <=> 2-Oxoglutarate. 2,5-Dioxopentanoate + NADP+ + H2O <=> 2-Oxoglutarate + NADPH + H+ (R00264, EC 1.2.1.3). Catalysed by aldehyde dehydrogenase (NAD+): NFX46_23935, NFX46_29095, NFX46_32410, NFX46_02315, NFX46_04805.
* D-Glucarate <=> 2-Dehydro-3-deoxy-D-glucarate. D-Glucarate <=> 2-Dehydro-3-deoxy-D-glucarate + H2O (R08056, EC 4.2.1.40). Catalysed by glucarate dehydratase: NFX46_33570.
* D-Galacturonate => D-Galactaro-1,5-lactone. D-Galacturonate + NAD+ <=> D-Galactaro-1,5-lactone + NADH + H+ (R10841, EC 1.1.1.203). Catalysed by uronate dehydrogenase: NFX46_30145.
* GDP-mannose <=> GDP-L-gulose (R07672, EC 5.1.3.18). Catalysed by GDP-D-mannose 3', 5'-epimerase: NFX46_21885.
* GDP-L-gulose <=> GDP-L-galactose (R07673, EC 5.1.3.-). Catalysed by GDP-D-mannose 3', 5'-epimerase: NFX46_21885.

Name of this pathway: Ascorbate and aldarate metabolism - Streptomyces phaeoluteigriseus
KEGG pathway sphw00053
Class: Metabolism > Carbohydrate metabolism
